Organism: Trichoderma arundinaceum. Proteins placed by automatic annotation (unreviewed entries).

Sub-pathway: CTP from UDP
Step 2 of 2: CTP synthase (glutamine hydrolyzing) (EC 6.3.4.2). Genes: TARUN_4266 (A0A395NPF9)
  UTP + L-glutamine + ATP + H2O = CTP + L-glutamate + ADP + phosphate + 2 H(+) [RHEA:26426]

Pathway: CTP biosynthesis via de novo pathway (pyrimidine metabolism) in Trichoderma arundinaceum.
